GDP-mannose metabolism

Organism: Eucalyptus grandis
Source: Plant Reactome R-EGR-1119628

Inferred computationally, by protein orthology, from the curated rice pathway; names of forms and residue numbers follow that pathway's proteins.

Parent pathway: Carbohydrate metabolism

Steps in order:

Step 1: Mannokinase
Man + ATP -> Man6P + ADP
Takes place in: cytosol
Catalyst: Homologues of hexokinase 3 (LOC_OS01G71320), mannokinase activity (EC 2.7.1.7)
Where:
  Man = D-mannopyranose
  Man6P = D-mannopyranose 6-phosphate(2-)
  Homologues of hexokinase 3 (LOC_OS01G71320) = any of LOC104421490, LOC104433860
Next: step 3, step 2
Leads on, in another pathway, to: mannose-6-phosphate->fructose-6-phosphate (in Mannose degradation)

Step 2: Conversion of F6P to M6P
Fru(6)P -> Man6P
Takes place in: cytosol
Catalyst: LOC104449434, mannose-6-phosphate isomerase activity (EC 5.3.1.8)
Where:
  Fru(6)P = beta-D-fructofuranose 6-phosphate(2-)
Follows, from another pathway: Conversion of G6P to F6P (in Ascorbate biosynthesis)
Next: step 3

Step 3: Conversion of M6P to M1P
Man6P -> alpha-D-mannose 1-phosphate
Takes place in: cytosol
Catalyst: Homologues of phosphomannomutase, phosphomannomutase activity (EC 5.4.2.8)
Where:
  Homologues of phosphomannomutase = any of EUGRSUZ_E00184, LOC104443469
Leads on, in another pathway, to: Conversion of M1P to GDP-mannose (in Ascorbate biosynthesis)

Members (5): EUGRSUZ_E00184, LOC104421490, LOC104433860, LOC104443469, LOC104449434